Chromatin organisation > post-translational histone modification > histone acetylation > NuA4 histone acetyltransferase complex > module shared with NuA4/SWR1 complexes > component ARP4
Erigeron canadensis, MapMan bin assignment (PLAZA 5.0)

Identifier: 12.3.1.1.5.1
Parent bin: Chromatin organisation > post-translational histone modification > histone acetylation > NuA4 histone acetyltransferase complex > module shared with NuA4/SWR1 complexes

Genes assigned to this bin (1):
- ECA236G4399
